L-homocysteine biosynthesis in alpha proteobacterium IMCC14465

Class: Amino-acid biosynthesis. Proteins placed by automatic annotation (unreviewed entries).

Sub-pathway: L-homocysteine from S-adenosyl-L-homocysteine
Step 1 of 1: adenosylhomocysteinase (EC 3.13.2.1). Genes: ahcY (IMCC14465_07510, J9A3M4)
  S-adenosyl-L-homocysteine + H2O = L-homocysteine + adenosine [RHEA:21708]
